A KEGG organism pathway
Organism: Komagataeibacter sucrofermentans (Prokaryotes > Bacteria > Alphaproteobacteria > Komagataeibacter)
Genes are placed on KEGG's reference pathway by orthology. The organism may not use every step.

## Reactions
  Geranylgeranyl diphosphate => Prephytoene diphosphate. 2 Geranylgeranyl diphosphate <=> Diphosphate + Prephytoene diphosphate (R02065, EC 2.5.1.32). Catalysed by 15-cis-phytoene synthase: ACM0P6_12630.
  Prephytoene diphosphate => 15-cis-Phytoene. Prephytoene diphosphate <=> Diphosphate + 15-cis-Phytoene (R04218, EC 2.5.1.32). Catalysed by 15-cis-phytoene synthase: ACM0P6_12630.
  Prephytoene diphosphate => 15-cis-Phytoene. Prephytoene diphosphate <=> all-trans-Phytoene + Diphosphate (R07270, EC 2.5.1.32). Catalysed by 15-cis-phytoene synthase: ACM0P6_12630.

The pathway described above: Carotenoid biosynthesis - Komagataeibacter sucrofermentans
KEGG pathway ksu00906
Class: Metabolism > Metabolism of terpenoids and polyketides
